Cysteine biosynthesis in Oceanisphaera profunda SM1222

Genome GCF_002157895.1 (Gammaproteobacteria); 7 of 8 orthologous groups present.

- CysN, Sulfate adenylyltransferase large subunit (COG2895; EC 2.7.7.4): CBP31_RS14695 (WP_227875054.1, 639 aa)
  sulfate + ATP + H(+) = adenosine 5'-phosphosulfate + diphosphate
- CysC, Adenylylsulfate kinase (COG0529; EC 2.7.1.25): CBP31_RS14695 (WP_227875054.1, 639 aa)
  adenosine 5'-phosphosulfate + ATP = 3'-phosphoadenylyl sulfate + ADP + H(+)
- CysH, Phosphoadenylyl sulfate (PAPS) reductase (COG0175; EC 1.8.4.8): CBP31_RS05915 (WP_087035413.1, 256 aa), CBP31_RS14700 (WP_087038403.1, 299 aa)
  [thioredoxin]-disulfide + sulfite + adenosine 3',5'-bisphosphate + 2 H(+) = [thioredoxin]-dithiol + 3'-phosphoadenylyl sulfate
- CysJ, Sulfite reductase alpha subunit (flavoprotein) (COG0369; EC 1.8.1.2): CBP31_RS03065 (WP_087034818.1, 743 aa), CBP31_RS05925 (WP_087035417.1, 600 aa), CBP31_RS07480 (WP_087035964.1, 148 aa)
  hydrogen sulfide + 3 NADP(+) + 3 H2O = sulfite + 3 NADPH + 4 H(+)
- CysI, Sulfite reductase beta subunit (hemoprotein) (COG0155; EC 1.8.1.2): CBP31_RS05920 (WP_087035415.1, 564 aa)
  hydrogen sulfide + 3 NADP(+) + 3 H2O = sulfite + 3 NADPH + 4 H(+)
- CysE, Serine acetyltransferase (COG1045; EC 2.3.1.30): CBP31_RS06505 (WP_087035615.1, 260 aa)
  L-serine + acetyl-CoA = O-acetyl-L-serine + CoA
- CysK, Cysteine synthase (COG0031; EC 2.5.1.47): CBP31_RS01560 (WP_087034563.1, 346 aa), CBP31_RS07030 (WP_087035806.1, 299 aa), CBP31_RS11455 (WP_087037384.1, 322 aa)
  O-acetyl-L-serine + hydrogen sulfide = L-cysteine + acetate
Not found in this genome: MET3 (COG2046)
